Organism: Saccharum spontaneum
Source: MapMan bin assignment (PLAZA 5.0)

Genes assigned to this bin (4):
Sspon.08G0014860-1P, Sspon.08G0014850-1A, Sspon.08G0014860-2B, Sspon.08G0014860-1A

MapMan bin: Cell cycle organisation > organellar DNA replication > genome stability maintenance > RecA-activity effector (RadA)
Identifier: 13.5.8.4
Parent bin: Cell cycle organisation > organellar DNA replication > genome stability maintenance
